# Phytohormone action > cytokinin > conjugation and degradation

Organism: Ananas comosus
Source: MapMan bin assignment (PLAZA 5.0)

Phytohormone action > cytokinin > conjugation and degradation > UDP-dependent glycosyl transferase (4):
Aco012038, Aco012036, Aco012039, Aco008904

Phytohormone action > cytokinin > conjugation and degradation > cytokinin dehydrogenase (7):
Aco023264, LOC109713742, Aco006318, LOC109718727, Aco005881, Aco005265, Aco009896

Identifier: 11.4.3
Parent bin: Phytohormone action > cytokinin
Child terms with annotated genes: Phytohormone action > cytokinin > conjugation and degradation > UDP-dependent glycosyl transferase (4); Phytohormone action > cytokinin > conjugation and degradation > cytokinin dehydrogenase (7)
